Organism: Triticum turgidum
Source: MapMan bin assignment (PLAZA 5.0)

Genes assigned to this bin (2):
- TRITD5Av1G144980
- TRITD5Bv1G135610

MapMan bin: Photosynthesis > calvin cycle > ribulose-1,5-bisphosphat carboxylase/oxygenase (RuBisCo) activity > RuBisCo regulation > lysine N-methyltransferase (RbcMT)
Identifier: 1.2.1.3.1
Parent bin: Photosynthesis > calvin cycle > ribulose-1,5-bisphosphat carboxylase/oxygenase (RuBisCo) activity > RuBisCo regulation
